Malonyl-CoA biosynthesis in Fragaria x ananassa

Class: Lipid metabolism. Proteins placed by automatic annotation (unreviewed entries).

Sub-pathway: malonyl-CoA from acetyl-CoA
Step 1 of 1: acetyl-CoA carboxytransferase (EC 2.1.3.15). Genes: accD (A0A288VIH4)
  N(6)-carboxybiotinyl-L-lysyl-[protein] + acetyl-CoA = N(6)-biotinyl-L-lysyl-[protein] + malonyl-CoA [RHEA:54728]
